GMP biosynthesis in Glycomyces buryatensis

Class: Purine metabolism. Proteins placed by automatic annotation (unreviewed entries).

Sub-pathway: GMP from XMP (L-Gln route)
Step 1 of 1: GMP synthase (glutamine-hydrolyzing) (EC 6.3.5.2). Genes: guaA (FAB82_06415, A0A4S8QLJ8)
  XMP + L-glutamine + ATP + H2O = GMP + L-glutamate + AMP + diphosphate + 2 H(+) [RHEA:11680]
